Carbohydrate-active enzymes of one genome, by CAZy family (locus or protein name [GenBank protein]).
Glycoside Hydrolases (GH) in 55 proteins; GlycosylTransferases (GT) in 38 proteins; Carbohydrate Esterases (CE) in 1 proteins; Auxiliary Activitys (AA) in 1 proteins; Carbohydrate-Binding Modules (CBM) in 14 proteins

GH1 (10): C7M47_01849 (Bgla_1) [QHM62903.1]; C7M47_02049 (BglC) [QHM63099.1]; C7M47_01850 (Bgla_2) [QHM62904.1]; C7M47_02457 (Bglh_3) [QHM63503.1]; C7M47_02469 (Bglh_4) [QHM63515.1]; C7M47_02154 (Bgla_3) [QHM63204.1]; C7M47_02560 (GmuD) [QHM63606.1]; C7M47_00697 (Bglh_1) [QHM61787.1]; C7M47_02454 (Bglh_2) [QHM63500.1]; C7M47_02985 (Bgla_4) [QHM64030.1]
GH2 (1): C7M47_02432 (LacL) [QHM63478.1]
GH13 (9): C7M47_02638 (ApU) [QHM63684.1]; C7M47_01488 (Mall_1) [QHM62551.1]; C7M47_02571 (Mall_3) [QHM63617.1]; C7M47_02242 (Mall_2) [QHM63292.1]; C7M47_02832 (TreA) [QHM63877.1]; C7M47_02780 (Mall_6) [QHM63825.1]; C7M47_02777 (Mall_5) [QHM63822.1]; C7M47_02767 (AmyB) [QHM63812.1]; C7M47_02762 (Mall_4) [QHM63807.1]
GH20 (1): C7M47_02575 [QHM63621.1]
GH23 (1): C7M47_00657 [QHM61750.1]
GH25 (5): C7M47_00469 (AcM) [QHM61581.1]; C7M47_00032 (LyC) [QHM61153.1]; C7M47_00994 [QHM62083.1]; C7M47_01880 [QHM62930.1]; C7M47_02116 [QHM63166.1]
GH25+CBM50 (2): C7M47_01547 [QHM62610.1]; C7M47_00665 [QHM61758.1]
GH31 (1): C7M47_02475 [QHM63521.1]
GH32 (2): C7M47_03151 (SacC) [QHM64186.1]; C7M47_02775 (ScrB) [QHM63820.1]
GH36 (2): C7M47_02434 (Agask_1) [QHM63480.1]; C7M47_02773 (Agask_2) [QHM63818.1]
GH38 (1): C7M47_02562 (MngB) [QHM63608.1]
GH42 (1): C7M47_02419 (GanA) [QHM63465.1]
GH65 (4): C7M47_00960 (Malp_1) [QHM62049.1]; C7M47_02642 (TrepP) [QHM63688.1]; C7M47_02472 (Trep_1) [QHM63518.1]; C7M47_02769 (Malp_2) [QHM63814.1]
GH73 (3): C7M47_00452 (Lytg_1) [QHM61564.1]; C7M47_01738 (Lytg_2) [QHM62792.1]; C7M47_02169 (Lytg_3) [QHM63219.1]
GH78 (2): C7M47_02423 [QHM63469.1]; C7M47_02421 [QHM63467.1]
GH85+CBM32 (1): C7M47_02770 [QHM63815.1]
GH92 (1): C7M47_02565 [QHM63611.1]
GH125 (1): C7M47_02563 [QHM63609.1]
GH170 (2): C7M47_01840 [QHM62894.1]; C7M47_02453 [QHM63499.1]
GHnc (1): C7M47_01552 [QHM62615.1]
GT2 (14): C7M47_00785 (Pgac_1) [QHM61875.1]; C7M47_01264 (WbnJ) [QHM62352.1]; C7M47_01236 [QHM62325.1]; C7M47_01854 (Epsh_2) [QHM62908.1]; C7M47_01792 (IcaA) [QHM62846.1]; C7M47_00729 (YkoT) [QHM61819.1]; C7M47_00991 (Epsh_1) [QHM62080.1]; C7M47_01045 [QHM62134.1]; C7M47_01301 (Pgac_2) [QHM62389.1]; C7M47_03197 (fragment) [QHM64232.1]; C7M47_03211 (Epsj_2) [QHM64246.1]; C7M47_03204 (PglI) (fragment) [QHM64239.1]; C7M47_03201 (Epsj_1) [QHM64236.1]; C7M47_03212 (Epsj_3) [QHM64247.1]
GT4 (14): C7M47_00526 (CpoA) [QHM61637.1]; C7M47_00564 (Tage_2) [QHM61659.1]; C7M47_01267 (WbnH) [QHM62355.1]; C7M47_00525 [QHM61636.1]; C7M47_00565 (Gtf1_1) [QHM61660.1]; C7M47_01629 (Tage_3) [QHM62684.1]; C7M47_01904 (Gtf1_2) [QHM62954.1]; C7M47_00558 (Tage_1) [QHM61653.1]; C7M47_01746 (PglH) [QHM62800.1]; C7M47_01266 (EpsF) [QHM62354.1]; C7M47_01905 (Gtf1_3) [QHM62955.1]; C7M47_02838 (Tagf_2) [QHM63883.1]; C7M47_03210 (GlgM) [QHM64245.1]; C7M47_03209 (fragment) [QHM64244.1]
GT5 (1): C7M47_02636 (GlgA) [QHM63682.1]
GT26 (1): C7M47_03088 (TagA) [QHM64124.1]
GT28 (1): C7M47_01345 (MurG) [QHM62433.1]
GT35 (1): C7M47_02637 (GlgP) [QHM63683.1]
GT51 (2): C7M47_00707 (PbpF) [QHM61797.1]; C7M47_00980 (PonA) [QHM62069.1]
GT119 (2): C7M47_01299 (FtsW) [QHM62387.1]; C7M47_01509 (RodA) [QHM62572.1]
GT125 (1): C7M47_03198 [QHM64233.1]
GTnc (1): C7M47_03199 [QHM64234.1]
CE9 (1): C7M47_03086 (NagA) [QHM64122.1]
AA10 (1): C7M47_00935 (GbpA) [QHM62024.1]
CBM34+GH13 (1): C7M47_01831 (BbmA) [QHM62885.1]
CBM48+GH13 (1): C7M47_02633 (GlgB) [QHM63679.1]
CBM50 (6): C7M47_01907 (LytN) [QHM62957.1]; C7M47_02385 [QHM63432.1]; C7M47_01089 [QHM62178.1]; C7M47_02871 (Iap_2) [QHM63916.1]; C7M47_03227 (LytN) [QHM64262.1]; C7M47_02870 (Isaa_3) [QHM63915.1]
CBM50+CBM50 (1): C7M47_01318 (MepH) [QHM62406.1]
CBM50+GHnc (2): C7M47_02053 (Isaa_2) [QHM63103.1]; C7M47_02052 (Isaa_1) [QHM63102.1]

This is Lactiplantibacillus plantarum SRCM102737.